Urate degradation in Mesorhizobium temperatum

Class: Purine metabolism. Proteins placed by automatic annotation (unreviewed entries).

Other members. Genes: CIT26_18585 (A0A271LIK8)
